D-alanine biosynthesis in Rhodococcoides fascians

Class: Amino-acid biosynthesis. Proteins placed by automatic annotation (unreviewed entries).

Sub-pathway: D-alanine from L-alanine
Step 1 of 1: alanine racemase (EC 5.1.1.1). Genes: alr (A3Q41_03214, A0A143QMX9)
  L-alanine = D-alanine [RHEA:20249]
